Pathway: Riboflavin metabolism - Diaphorobacter nitroreducens
KEGG pathway dpy00740
Organism: Diaphorobacter nitroreducens (Prokaryotes > Bacteria > Betaproteobacteria > Diaphorobacter)
Projected from a reference pathway through KEGG orthologs, so not all of it need apply to this organism.
Class: Metabolism > Metabolism of cofactors and vitamins

## Riboflavin biosynthesis, plants and bacteria, GTP => riboflavin/FMN/FAD (module M00125, complete in this genome)
(1) GTP => 2,5-Diamino-6-(5-phospho-D-ribosylamino)pyrimidin-4(3H)-one. GTP + 4 H2O <=> Formate + 2,5-Diamino-6-(5-phospho-D-ribosylamino)pyrimidin-4(3H)-one + 2 Orthophosphate (R00425, EC 3.5.4.25). Catalysed by 3,4-dihydroxy 2-butanone 4-phosphate synthase / GTP cyclohydrolase II: BA022_02405.
(2) 2,5-Diamino-6-(5-phospho-D-ribosylamino)pyrimidin-4(3H)-one => 5-Amino-6-(5'-phosphoribosylamino)uracil. 2,5-Diamino-6-(5-phospho-D-ribosylamino)pyrimidin-4(3H)-one + H2O <=> 5-Amino-6-(5'-phosphoribosylamino)uracil + Ammonia (R03459, EC 3.5.4.26). Catalysed by diaminohydroxyphosphoribosylaminopyrimidine deaminase / 5-amino-6-(5-phosphoribosylamino)uracil reductase: BA022_01045.
(3) 5-Amino-6-(5'-phosphoribosylamino)uracil => 5-Amino-6-(5'-phospho-D-ribitylamino)uracil. 5-Amino-6-(5'-phospho-D-ribitylamino)uracil + NADP+ <=> 5-Amino-6-(5'-phosphoribosylamino)uracil + NADPH + H+ (R03458, EC 1.1.1.193). Catalysed by diaminohydroxyphosphoribosylaminopyrimidine deaminase / 5-amino-6-(5-phosphoribosylamino)uracil reductase: BA022_01045.
(4) 5-Amino-6-(5'-phospho-D-ribitylamino)uracil => 5-Amino-6-(1-D-ribitylamino)uracil. 5-Amino-6-(5'-phospho-D-ribitylamino)uracil + H2O <=> 5-Amino-6-(1-D-ribitylamino)uracil + Orthophosphate (R07280, EC 3.1.3.104). Catalysed by FMN hydrolase / 5-amino-6-(5-phospho-D-ribitylamino)uracil phosphatase: BA022_02965.
(5) New starting compound: D-Ribulose 5-phosphate => L-3,4-Dihydroxybutan-2-one 4-phosphate. D-Ribulose 5-phosphate <=> L-3,4-Dihydroxybutan-2-one 4-phosphate + Formate (R07281, EC 4.1.99.12). Catalysed by 3,4-dihydroxy 2-butanone 4-phosphate synthase: BA022_06035; 3,4-dihydroxy 2-butanone 4-phosphate synthase / GTP cyclohydrolase II: BA022_02405.
(6) 5-Amino-6-(1-D-ribitylamino)uracil + L-3,4-Dihydroxybutan-2-one 4-phosphate => 6,7-Dimethyl-8-(D-ribityl)lumazine. 5-Amino-6-(1-D-ribitylamino)uracil + L-3,4-Dihydroxybutan-2-one 4-phosphate <=> 6,7-Dimethyl-8-(D-ribityl)lumazine + 2 H2O + Orthophosphate (R04457, EC 2.5.1.78). Catalysed by 6,7-dimethyl-8-ribityllumazine synthase: BA022_02400.
(7) 6,7-Dimethyl-8-(D-ribityl)lumazine => Riboflavin. 2 6,7-Dimethyl-8-(D-ribityl)lumazine <=> Riboflavin + 5-Amino-6-(1-D-ribitylamino)uracil (R00066, EC 2.5.1.9). Catalysed by riboflavin synthase: BA022_15240.
(8) Riboflavin => FMN. ATP + Riboflavin <=> ADP + FMN (R00549, EC 2.7.1.26). Catalysed by riboflavin kinase / FMN adenylyltransferase: BA022_00060.
(9) FMN => FAD. ATP + FMN <=> Diphosphate + FAD (R00161, EC 2.7.7.2). Catalysed by riboflavin kinase / FMN adenylyltransferase: BA022_00060.

## Further reactions
  FMN => Riboflavin. FMN + H2O <=> Riboflavin + Orthophosphate (R00548, EC 3.1.3.102). Catalysed by FMN hydrolase / 5-amino-6-(5-phospho-D-ribitylamino)uracil phosphatase: BA022_02965.
  Reduced FMN => Dimethylbenzimidazole. Reduced FMN + Oxygen <=> Dimethylbenzimidazole + D-Erythrose 4-phosphate + H2O (R09083, EC 1.13.11.79). Catalysed by 5,6-dimethylbenzimidazole synthase: BA022_01080.
  Dimethylallyl phosphate + Reduced FMN => Prenylated FMNH2. Dimethylallyl phosphate + Reduced FMN <=> Prenylated FMNH2 + Orthophosphate (R11225, EC 2.5.1.129). Catalysed by flavin prenyltransferase: BA022_00875.

## Compounds on the reference map, across all species
FAD; GTP; FMN; D-Ribulose 5-phosphate; Dimethylallyl diphosphate; Riboflavin; Ribitol; Reduced riboflavin; 5-Amino-6-(5'-phosphoribosylamino)uracil; 2,5-Diamino-6-(5-phospho-D-ribosylamino)pyrimidin-4(3H)-one; FADH2; Prenol; Lumichrome; Reduced FMN; Dimethylbenzimidazole; 6,7-Dimethyl-8-(D-ribityl)lumazine; 5-Amino-6-(5'-phospho-D-ribitylamino)uracil; 5-Amino-6-(1-D-ribitylamino)uracil; 7-Hydroxy-6-methyl-8-ribityllumazine; L-3,4-Dihydroxybutan-2-one 4-phosphate; 2-Amino-5-formylamino-6-(5-phospho-D-ribosylamino)pyrimidin-4(3H)-one; 2,5-Diamino-6-(5-phospho-D-ribitylamino)pyrimidin-4(3H)-one; Dimethylallyl phosphate; Prenylated FMNH2

## Modules complete in this genome
  Riboflavin biosynthesis, plants and bacteria, GTP => riboflavin/FMN/FAD (M00125)

## Related pathways
  Pentose phosphate pathway; Pentose and glucuronate interconversions; Purine metabolism; Porphyrin metabolism; Terpenoid backbone biosynthesis
